# Fatty acid biosynthesis - Oenococcus sicerae
KEGG pathway osi00061
Organism: Oenococcus sicerae (Prokaryotes > Bacteria > Bacilli > Oenococcus)
Genes are placed on KEGG's reference pathway by orthology. The organism may not use every step.
Only part of this genome's gene assignments is listed here.
Class: Metabolism > Lipid metabolism

[Fatty acid biosynthesis, elongation (module M00083, complete in this genome)]
Step 1: Acetyl-[acyl-carrier protein] + Malonyl-[acyl-carrier protein] => Acetoacetyl-[acp]. Acetyl-[acyl-carrier protein] + Malonyl-[acyl-carrier protein] <=> Acetoacetyl-[acp] + CO2 + Acyl-carrier protein (R04355, EC 2.3.1.179). Catalysed by 3-oxoacyl-[acyl-carrier-protein] synthase II: fabF (DLJ48_02240).
Step 2: Acetoacetyl-[acp] <=> (3R)-3-Hydroxybutanoyl-[acyl-carrier protein]. Reaction R04533.
Step 3: (3R)-3-Hydroxybutanoyl-[acyl-carrier protein] <=> But-2-enoyl-[acyl-carrier protein]. Reaction R04428.
Step 4: But-2-enoyl-[acyl-carrier protein] <=> Butyryl-[acp]. Butyryl-[acp] + NAD+ <=> But-2-enoyl-[acyl-carrier protein] + NADH + H+ (R04429, EC 1.3.1.9). Catalysed by enoyl-[acyl-carrier protein] reductase II: DLJ48_02255.
Step 5: Butyryl-[acp] + Malonyl-[acyl-carrier protein] => 3-Oxohexanoyl-[acp]. Butyryl-[acp] + Malonyl-[acyl-carrier protein] <=> 3-Oxohexanoyl-[acp] + CO2 + Acyl-carrier protein (R04952, EC 2.3.1.179). Catalysed by 3-oxoacyl-[acyl-carrier-protein] synthase II: fabF.
Step 6: 3-Oxohexanoyl-[acp] <=> (3R)-3-Hydroxyhexanoyl-[acyl-carrier protein]. Reaction R04953.
Step 7: (3R)-3-Hydroxyhexanoyl-[acyl-carrier protein] <=> trans-Hex-2-enoyl-[acp]. Reaction R04954.
Step 8: trans-Hex-2-enoyl-[acp] <=> Hexanoyl-[acp]. Hexanoyl-[acp] + NAD+ <=> trans-Hex-2-enoyl-[acp] + NADH + H+ (R04955, EC 1.3.1.9). Catalysed by enoyl-[acyl-carrier protein] reductase II: DLJ48_02255.
Step 9: Hexanoyl-[acp] + Malonyl-[acyl-carrier protein] => 3-Oxooctanoyl-[acp]. Hexanoyl-[acp] + Malonyl-[acyl-carrier protein] <=> 3-Oxooctanoyl-[acp] + CO2 + Acyl-carrier protein (R04957, EC 2.3.1.179). Catalysed by 3-oxoacyl-[acyl-carrier-protein] synthase II: fabF.
Step 10: 3-Oxooctanoyl-[acp] <=> (3R)-3-Hydroxyoctanoyl-[acyl-carrier protein]. Reaction R04536.
Step 11: (3R)-3-Hydroxyoctanoyl-[acyl-carrier protein] <=> trans-Oct-2-enoyl-[acp]. Reaction R04537.
Step 12: trans-Oct-2-enoyl-[acp] <=> Octanoyl-[acp]. Octanoyl-[acp] + NAD+ <=> trans-Oct-2-enoyl-[acp] + NADH + H+ (R04958, EC 1.3.1.9). Catalysed by enoyl-[acyl-carrier protein] reductase II: DLJ48_02255.
Step 13: Octanoyl-[acp] + Malonyl-[acyl-carrier protein] => 3-Oxodecanoyl-[acp]. Octanoyl-[acp] + Malonyl-[acyl-carrier protein] <=> 3-Oxodecanoyl-[acp] + CO2 + Acyl-carrier protein (R04960, EC 2.3.1.179). Catalysed by 3-oxoacyl-[acyl-carrier-protein] synthase II: fabF.
Step 14: 3-Oxodecanoyl-[acp] <=> (3R)-3-Hydroxydecanoyl-[acyl-carrier protein]. Reaction R04534.
Step 15: (3R)-3-Hydroxydecanoyl-[acyl-carrier protein] <=> trans-Dec-2-enoyl-[acp]. Reaction R04535.
Step 16: trans-Dec-2-enoyl-[acp] <=> Decanoyl-[acp]. Decanoyl-[acp] + NAD+ <=> trans-Dec-2-enoyl-[acp] + NADH + H+ (R04961, EC 1.3.1.9). Catalysed by enoyl-[acyl-carrier protein] reductase II: DLJ48_02255.
Step 17: Decanoyl-[acp] + Malonyl-[acyl-carrier protein] => 3-Oxododecanoyl-[acp]. Decanoyl-[acp] + Malonyl-[acyl-carrier protein] <=> 3-Oxododecanoyl-[acp] + CO2 + Acyl-carrier protein (R04963, EC 2.3.1.179). Catalysed by 3-oxoacyl-[acyl-carrier-protein] synthase II: fabF.
Step 18: 3-Oxododecanoyl-[acp] <=> (3R)-3-Hydroxydodecanoyl-[acyl-carrier protein]. Reaction R04964.
Step 19: (3R)-3-Hydroxydodecanoyl-[acyl-carrier protein] <=> trans-Dodec-2-enoyl-[acp]. Reaction R04965.
Step 20: trans-Dodec-2-enoyl-[acp] <=> Dodecanoyl-[acyl-carrier protein]. Dodecanoyl-[acyl-carrier protein] + NAD+ <=> trans-Dodec-2-enoyl-[acp] + NADH + H+ (R04724, EC 1.3.1.9). Catalysed by enoyl-[acyl-carrier protein] reductase II: DLJ48_02255.
Step 21: Dodecanoyl-[acyl-carrier protein] + Malonyl-[acyl-carrier protein] => 3-Oxotetradecanoyl-[acp]. Dodecanoyl-[acyl-carrier protein] + Malonyl-[acyl-carrier protein] <=> 3-Oxotetradecanoyl-[acp] + CO2 + Acyl-carrier protein (R04726, EC 2.3.1.179). Catalysed by 3-oxoacyl-[acyl-carrier-protein] synthase II: fabF.
Step 22: 3-Oxotetradecanoyl-[acp] <=> (3R)-3-Hydroxytetradecanoyl-[acyl-carrier protein]. Reaction R04566.
Step 23: (3R)-3-Hydroxytetradecanoyl-[acyl-carrier protein] <=> trans-Tetradec-2-enoyl-[acp]. Reaction R04568.
Step 24: trans-Tetradec-2-enoyl-[acp] <=> Tetradecanoyl-[acp]. Tetradecanoyl-[acp] + NAD+ <=> trans-Tetradec-2-enoyl-[acp] + NADH + H+ (R04966, EC 1.3.1.9). Catalysed by enoyl-[acyl-carrier protein] reductase II: DLJ48_02255.
Step 25: Tetradecanoyl-[acp] + Malonyl-[acyl-carrier protein] => 3-Oxohexadecanoyl-[acp]. Tetradecanoyl-[acp] + Malonyl-[acyl-carrier protein] <=> 3-Oxohexadecanoyl-[acp] + CO2 + Acyl-carrier protein (R04968, EC 2.3.1.179). Catalysed by 3-oxoacyl-[acyl-carrier-protein] synthase II: fabF.
Step 26: 3-Oxohexadecanoyl-[acp] <=> (3R)-3-Hydroxypalmitoyl-[acyl-carrier protein]. Reaction R04543.
Step 27: (3R)-3-Hydroxypalmitoyl-[acyl-carrier protein] <=> trans-Hexadec-2-enoyl-[acp]. Reaction R04544.
Step 28: trans-Hexadec-2-enoyl-[acp] <=> Hexadecanoyl-[acp]. Hexadecanoyl-[acp] + NAD+ <=> trans-Hexadec-2-enoyl-[acp] + NADH + H+ (R04969, EC 1.3.1.9). Catalysed by enoyl-[acyl-carrier protein] reductase II: DLJ48_02255.

[Further reactions]
Acetyl-CoA <=> Malonyl-CoA. ATP + Acetyl-CoA + HCO3- <=> ADP + Orthophosphate + Malonyl-CoA (R00742, EC 6.4.1.2). Catalysed by acetyl-CoA carboxylase biotin carboxyl carrier protein: accB (DLJ48_02235).
Acyl-[acyl-carrier protein] + Malonyl-[acyl-carrier protein] => 3-Oxoacyl-[acyl-carrier protein]. Acyl-[acyl-carrier protein] + Malonyl-[acyl-carrier protein] <=> 3-Oxoacyl-[acyl-carrier protein] + CO2 + Acyl-carrier protein (R02768, EC 2.3.1.179). Catalysed by 3-oxoacyl-[acyl-carrier-protein] synthase II: fabF.
trans-2,3-Dehydroacyl-[acyl-carrier protein] <=> Acyl-[acyl-carrier protein]. Acyl-[acyl-carrier protein] + NAD+ <=> trans-2,3-Dehydroacyl-[acyl-carrier protein] + NADH + H+ (R01403, EC 1.3.1.9). Catalysed by enoyl-[acyl-carrier protein] reductase II: DLJ48_02255.
Hexadecanoyl-[acp] + Malonyl-[acyl-carrier protein] => 3-Oxostearoyl-[acp]. Hexadecanoyl-[acp] + Malonyl-[acyl-carrier protein] <=> 3-Oxostearoyl-[acp] + Acyl-carrier protein + CO2 (R07762, EC 2.3.1.179). Catalysed by 3-oxoacyl-[acyl-carrier-protein] synthase II: fabF.
(2E)-Octadecenoyl-[acp] <=> Octadecanoyl-[acyl-carrier protein]. (2E)-Octadecenoyl-[acp] + NADH + H+ <=> Octadecanoyl-[acyl-carrier protein] + NAD+ (R07765, EC 1.3.1.9). Catalysed by enoyl-[acyl-carrier protein] reductase II: DLJ48_02255.

[Modules complete in this genome]
Fatty acid biosynthesis, elongation (M00083)
